A KEGG organism pathway
Organism: Carettochelys insculpta (pitted-shelled turtle) (Eukaryotes > Animals > Reptiles > Testudines)
The steps and any description are KEGG's general ones. This genome's genes are matched to them by orthology.
Only part of this genome's gene assignments is listed here.

Reactions:
  Phenylpyruvate <=> L-Phenylalanine. L-Phenylalanine + 2-Oxoglutarate <=> Phenylpyruvate + L-Glutamate (R00694, EC 2.6.1.1, 2.6.1.5). Catalysed by tyrosine aminotransferase: TAT (142020748); aspartate aminotransferase, cytoplasmic: GOT1L1 (142004210), GOT1 (142015651); aspartate aminotransferase, mitochondrial: GOT2 (142020914).
  3-(4-Hydroxyphenyl)pyruvate <=> L-Tyrosine. L-Tyrosine + 2-Oxoglutarate <=> 3-(4-Hydroxyphenyl)pyruvate + L-Glutamate (R00734, EC 2.6.1.1, 2.6.1.5). Catalysed by tyrosine aminotransferase: TAT; aspartate aminotransferase, cytoplasmic: GOT1L1, GOT1; aspartate aminotransferase, mitochondrial: GOT2.
  L-Phenylalanine => Phenylpyruvate. L-Phenylalanine + H2O + Oxygen <=> Phenylpyruvate + Ammonia + Hydrogen peroxide (R00689, EC 1.4.3.2). Catalysed by L-amino-acid oxidase: 142024667, 142024826, 142024872, 142024876.
  L-Phenylalanine => L-Tyrosine. Tetrahydrobiopterin + L-Phenylalanine + Oxygen <=> Dihydrobiopterin + L-Tyrosine + H2O (R01795, EC 1.14.16.1). Catalysed by phenylalanine-4-hydroxylase: PAH (142017046).
  L-Tyrosine => 3-(4-Hydroxyphenyl)pyruvate. L-Tyrosine + H2O + Oxygen <=> 3-(4-Hydroxyphenyl)pyruvate + Ammonia + Hydrogen peroxide (R00729, EC 1.4.3.2). Catalysed by L-amino-acid oxidase: 142024667, 142024826, 142024872, 142024876.

Name of this pathway: Phenylalanine, tyrosine and tryptophan biosynthesis - Carettochelys insculpta (pitted-shelled turtle)
KEGG pathway ciz00400
Class: Metabolism > Amino acid metabolism
